Organism: Cannabis sativa subsp. indica

Inferred computationally, by protein orthology, from the curated rice pathway; names of forms and residue numbers follow that pathway's proteins.

Steps:

Step 1: chlorophyllide a+phytyl-PP->chlorophyll a+diphosphate
Reaction: chlorophyllide a + phytyl-PP => chlorophyll a + PPi
Takes place in: plastid stroma
Enzyme or catalyst: Homologues of chlorophyll synthetase (LOC_OS05G28200.1), chlorophyll synthetase activity (EC 2.5.1.62)
Where:
  phytyl-PP = (E)-3,7,11,15-tetramethylhexadec-2-en-1-yl diphosphate
  Homologues of chlorophyll synthetase (LOC_OS05G28200.1) = any of PK26392.1, PK28436.1

Participating genes (2): PK26392.1, PK28436.1

Pathway: Chlorophyll a biosynthesis I
Plant Reactome R-CSK-1119412

Parent pathway: Cofactor biosyntheses